Organism: Vreelandella populi. Proteins placed by automatic annotation (unreviewed entries).

Member: molybdopterin synthase (EC 2.8.1.12). Genes: moaE (ELY37_00440, A0A433LGP4)
  2 [molybdopterin-synthase sulfur-carrier protein]-C-terminal-Gly-aminoethanethioate + cyclic pyranopterin phosphate + H2O = molybdopterin + 2 [molybdopterin-synthase sulfur-carrier protein]-C-terminal Gly-Gly + 2 H(+) [RHEA:26333]
Member: molybdopterin molybdotransferase (EC 2.10.1.1). Genes: ELY37_04465 (A0A3S0X2B6), ELY37_04530 (A0A433LEE6)
  adenylyl-molybdopterin + molybdate = Mo-molybdopterin + AMP + H(+) [RHEA:35047]
Member: GTP 3',8-cyclase (EC 4.1.99.22). Genes: moaA (ELY37_04535, A0A433LE53)
  GTP + AH2 + S-adenosyl-L-methionine = (8S)-3',8-cyclo-7,8-dihydroguanosine 5'-triphosphate + 5'-deoxyadenosine + L-methionine + A + H(+) [RHEA:49576]
Member: cyclic pyranopterin monophosphate synthase (EC 4.6.1.17). Genes: moaC (ELY37_00445, A0A3S0X3N5)
  (8S)-3',8-cyclo-7,8-dihydroguanosine 5'-triphosphate = cyclic pyranopterin phosphate + diphosphate [RHEA:49580]
Other members. Genes: moaB (ELY37_04470, A0A3S0WPA2)

Pathway: molybdopterin biosynthesis (cofactor biosynthesis) in Vreelandella populi.
